Spermidine biosynthesis in Meiothermus ruber DSM 1279

Class: Amine and polyamine biosynthesis. Proteins placed by automatic annotation (unreviewed entries).

Sub-pathway: spermidine from putrescine
Step 1 of 1: spermidine synthase (EC 2.5.1.16); thermospermine synthase (EC 2.5.1.79). Genes: speE (Mrub_1565, A0A806CS97)
  S-adenosyl 3-(methylsulfanyl)propylamine + putrescine = S-methyl-5'-thioadenosine + spermidine + H(+) [RHEA:12721]
  S-adenosyl 3-(methylsulfanyl)propylamine + spermidine = thermospermine + S-methyl-5'-thioadenosine + H(+) [RHEA:30515]
